(R)-mevalonate biosynthesis in Glycine soja

Class: Metabolic intermediate biosynthesis. Proteins placed by automatic annotation (unreviewed entries).

Sub-pathway: (R)-mevalonate from acetyl-CoA
Step 2 of 3: hydroxymethylglutaryl-CoA synthase (EC 2.3.3.10). Genes: D0Y65_024225 (A0A0B2QTT0), D0Y65_045709 (A0A445G685), D0Y65_044226 (A0A445GKS4), D0Y65_028790 (A0A445HW30), D0Y65_002236 (A0A445M6A4)
  acetoacetyl-CoA + acetyl-CoA + H2O = (3S)-3-hydroxy-3-methylglutaryl-CoA + CoA + H(+) [RHEA:10188]
Step 3 of 3: hydroxymethylglutaryl-CoA reductase (NADPH) (EC 1.1.1.34). Genes: D0Y65_053211 (A0A445F183), D0Y65_043387 (A0A445GHG8), D0Y65_037672 (A0A445H1J0), D0Y65_029386 (A0A445HZV5), D0Y65_024681 (A0A445J387), D0Y65_005244 (A0A445LUV2), D0Y65_001660 (A0A445M3K9)
  (R)-mevalonate + 2 NADP(+) + CoA = (3S)-3-hydroxy-3-methylglutaryl-CoA + 2 NADPH + 2 H(+) [RHEA:15989]

Not placed at a step:
Other members. Genes: D0Y65_043387 (A0A445GHA8), D0Y65_037426 (A0A445H089), D0Y65_029386 (A0A445HYU7)
